Pathway: Mycolic acid biosynthesis - Leeuwenhoekiella palythoae
KEGG pathway lpal00074
Organism: Leeuwenhoekiella palythoae (Prokaryotes > Bacteria > Bacteroidota > Leeuwenhoekiella)
Projected from a reference pathway through KEGG orthologs, so not all of it need apply to this organism.
Only part of this genome's gene assignments is listed here.
Class: Metabolism > Lipid metabolism

Reactions:
Malonyl-CoA + Acyl-carrier protein => Malonyl-[acyl-carrier protein]. Malonyl-CoA + Acyl-carrier protein <=> CoA + Malonyl-[acyl-carrier protein] (R01626, EC 2.3.1.39). Catalysed by [acyl-carrier-protein] S-malonyltransferase: fabD (LDL79_09195).

Other genes on the map:
LDL79_13540: acyl-ACP desaturase [K03921; EC 1.14.19.2, 1.14.19.11, 1.14.19.26]
